Organism: Limosilactobacillus secaliphilus. Proteins placed by automatic annotation (unreviewed entries).

Sub-pathway: 2-dehydro-3-deoxy-D-gluconate from pectin
Step 4 of 5: 5-dehydro-4-deoxy-D-glucuronate isomerase (EC 5.3.1.17). Genes: kduI (IV45_GL000932, A0A0R2I7G8)
  5-dehydro-4-deoxy-D-glucuronate = 3-deoxy-D-glycero-2,5-hexodiulosonate [RHEA:23896]

Pathway: pectin degradation (glycan metabolism) in Limosilactobacillus secaliphilus.
